FMN biosynthesis in Agromyces albus

Class: Cofactor biosynthesis. Proteins placed by automatic annotation (unreviewed entries).

Sub-pathway: FMN from riboflavin (ATP route)
Step 1 of 1: riboflavin kinase (EC 2.7.1.26); FAD synthase (EC 2.7.7.2). Genes: ESP51_13040 (A0A4V1QX95)
  riboflavin + ATP = FMN + ADP + H(+) [RHEA:14357]
  FMN + ATP + H(+) = FAD + diphosphate [RHEA:17237]
